RNA processing > RNA chaperone activities > RNA chaperone (LA/IRP2)
Citrus clementina, MapMan bin assignment (PLAZA 5.0)

Identifier: 16.7.3
Parent bin: RNA processing > RNA chaperone activities

Genes assigned to this bin (1):
- LOC18054899 (la protein 1)
